Flagellar assembly - Streptococcus chenjunshii
KEGG pathway schj02040
Organism: Streptococcus chenjunshii (Prokaryotes > Bacteria > Bacilli > Streptococcus)
The steps and any description are KEGG's general ones. This genome's genes are matched to them by orthology.
Only part of this genome's gene assignments is listed here.
Class: Cellular Processes > Cell motility

Genes:
- DDV21_002820: amino acid ABC transporter substrate-binding protein [K02424]
- DDV21_009265: amino acid ABC transporter substrate-binding protein [K02424]
- rpoD (DDV21_007370): RNA polymerase primary sigma factor [K03086]
